# Steroid degradation - Rhodococcus erythropolis CCM2595
KEGG pathway rey00984
Organism: Rhodococcus erythropolis CCM2595 (Prokaryotes > Bacteria > Actinomycetota > Rhodococcus)
Derived from the reference map by orthology, which does not show that the pathway is active here.
Class: Metabolism > Xenobiotics biodegradation and metabolism

## Reactions
  Cholesterol => Cholest-4-en-3-one. Cholesterol + Oxygen <=> Cholest-4-en-3-one + Hydrogen peroxide (R01459, EC 1.1.3.6). Catalysed by cholesterol oxidase: O5Y_02120, O5Y_04560, O5Y_09260, O5Y_13085, O5Y_14415.
  Cholest-4-en-3-one => Delta4-Dafachronic acid. Cholest-4-en-3-one + 6 Reduced ferredoxin + 6 H+ + 3 Oxygen <=> Delta4-Dafachronic acid + 6 Oxidized ferredoxin + 4 H2O (R11357, EC 1.14.15.29). Catalysed by cholest-4-en-3-one 26-monooxygenase: O5Y_04125, O5Y_07155, O5Y_15535.
  Androstenedione => Androsta-1,4-diene-3,17-dione. Androstenedione + Acceptor <=> Androsta-1,4-diene-3,17-dione + Reduced acceptor (R09884, EC 1.3.99.4). Catalysed by 3-oxosteroid 1-dehydrogenase: O5Y_03580, O5Y_05765, O5Y_13455, O5Y_15475, O5Y_24190.
  Androsta-1,4-diene-3,17-dione => 9alpha-Hydroxyandrosta-1,4-diene-3,17-dione. Androsta-1,4-diene-3,17-dione + 2 Reduced ferredoxin + 2 H+ + Oxygen <=> 9alpha-Hydroxyandrosta-1,4-diene-3,17-dione + 2 Oxidized ferredoxin + H2O (R09860, EC 1.14.15.30). Catalysed by 3-ketosteroid 9alpha-monooxygenase subunit A: O5Y_03665, O5Y_04070, O5Y_06500, O5Y_18435, O5Y_24235; 3-ketosteroid 9alpha-monooxygenase subunit B: O5Y_08515.
  3-Hydroxy-9,10-secoandrosta-1,3,5(10)-triene-9,17-dione => 3,4-Dihydroxy-9,10-secoandrosta-1,3,5(10)-triene-9,17-dione. 3-Hydroxy-9,10-secoandrosta-1,3,5(10)-triene-9,17-dione + Reduced FMN + Oxygen <=> 3,4-Dihydroxy-9,10-secoandrosta-1,3,5(10)-triene-9,17-dione + FMN + H2O (R09819, EC 1.14.14.12). Catalysed by 3-hydroxy-9,10-secoandrosta-1,3,5(10)-triene-9,17-dione monooxygenase: O5Y_03670, O5Y_06495, O5Y_17725, O5Y_24230, O5Y_24435; 3-hydroxy-9,10-secoandrosta-1,3,5(10)-triene-9,17-dione monooxygenase reductase component: O5Y_06475.
  3,4-Dihydroxy-9,10-secoandrosta-1,3,5(10)-triene-9,17-dione => 3-Hydroxy-5,9,17-trioxo-4,5:9,10-disecoandrosta-1(10),2-dien-4-oate. 3,4-Dihydroxy-9,10-secoandrosta-1,3,5(10)-triene-9,17-dione + Oxygen <=> 3-Hydroxy-5,9,17-trioxo-4,5:9,10-disecoandrosta-1(10),2-dien-4-oate (R04597, EC 1.13.11.25). Catalysed by 3,4-dihydroxy-9,10-secoandrosta-1,3,5(10)-triene-9,17-dione 4,5-dioxygenase: O5Y_03680, O5Y_06490, O5Y_24430.
  3-Hydroxy-5,9,17-trioxo-4,5:9,10-disecoandrosta-1(10),2-dien-4-oate => 3-[(3aS,4S,7aS)-7a-Methyl-1,5-dioxo-octahydro-1H-inden-4-yl]propanoate. 3-Hydroxy-5,9,17-trioxo-4,5:9,10-disecoandrosta-1(10),2-dien-4-oate + H2O <=> 3-[(3aS,4S,7aS)-7a-Methyl-1,5-dioxo-octahydro-1H-inden-4-yl]propanoate + (2Z,4Z)-2-Hydroxyhexa-2,4-dienoate (R09883, EC 3.7.1.17). Catalysed by 4,5:9,10-diseco-3-hydroxy-5,9,17-trioxoandrosta-1(10),2-diene-4-oate hydrolase: O5Y_03675.
  3-[(3aS,4S,7aS)-7a-Methyl-1,5-dioxo-octahydro-1H-inden-4-yl]propanoate => 3-[(3aS,4S,7aS)-7a-Methyl-1,5-dioxo-octahydro-1H-inden-4-yl]propanoyl-CoA. ATP + 3-[(3aS,4S,7aS)-7a-Methyl-1,5-dioxo-octahydro-1H-inden-4-yl]propanoate + CoA <=> AMP + Diphosphate + 3-[(3aS,4S,7aS)-7a-Methyl-1,5-dioxo-octahydro-1H-inden-4-yl]propanoyl-CoA (R10769, EC 6.2.1.41). Catalysed by HIP---CoA ligase: O5Y_03940.
  3-[(3aS,4S,7aS)-7a-Methyl-1,5-dioxo-octahydro-1H-inden-4-yl]propanoyl-CoA <=> 3-[(3aS,4S,5R,7aS)-5-Hydroxy-7a-methyl-1-oxooctahydro-1H-inden-4-yl]propanoyl-CoA (R13475, EC 1.1.-.-). Catalysed by hydroxylacyl dehydrogenase: O5Y_03950.
  3-[(3aS,4S,5R,7aS)-5-Hydroxy-7a-methyl-1-oxooctahydro-1H-inden-4-yl]propanoyl-CoA => (2E)-3-[(3aS,4S,5R,7aS)-5-Hydroxy-7a-methyl-1-oxooctahydro-1H-inden-4-yl]prop-2-enoyl-CoA. 3-[(3aS,4S,5R,7aS)-5-Hydroxy-7a-methyl-1-oxooctahydro-1H-inden-4-yl]propanoyl-CoA + Acceptor <=> (2E)-3-[(3aS,4S,5R,7aS)-5-Hydroxy-7a-methyl-1-oxooctahydro-1H-inden-4-yl]prop-2-enoyl-CoA + Reduced acceptor (R13476, EC 1.3.99.-). Catalysed by 5OH-HIP-CoA dehydrogenase: O5Y_03920.
  (2E)-3-[(3aS,4S,5R,7aS)-5-Hydroxy-7a-methyl-1-oxooctahydro-1H-inden-4-yl]prop-2-enoyl-CoA => 3-[(3aS,4S,5R,7aS)-5-Hydroxy-7a-methyl-1-oxooctahydro-1H-inden-4-yl]-3-hydroxypropanoyl-CoA. (2E)-3-[(3aS,4S,5R,7aS)-5-Hydroxy-7a-methyl-1-oxooctahydro-1H-inden-4-yl]prop-2-enoyl-CoA + H2O <=> 3-[(3aS,4S,5R,7aS)-5-Hydroxy-7a-methyl-1-oxooctahydro-1H-inden-4-yl]-3-hydroxypropanoyl-CoA (R13477, EC 4.2.1.-). Catalysed by enoyl-CoA hydratase: O5Y_24530.
  3-[(3aS,4S,5R,7aS)-5-Hydroxy-7a-methyl-1-oxooctahydro-1H-inden-4-yl]-3-hydroxypropanoyl-CoA <=> 3-[(3aS,4S,5R,7aS)-5-Hydroxy-7a-methyl-1-oxooctahydro-1H-inden-4-yl]-3-oxopropanoyl-CoA (R13478). Catalysed by 3-hydroxyl acyl-CoA dehydrogenase: O5Y_04100.
  3-[(3aS,4S,5R,7aS)-5-Hydroxy-7a-methyl-1-oxooctahydro-1H-inden-4-yl]-3-oxopropanoyl-CoA => Acetyl-CoA + (3aS,4S,5R,7aS)-5-Hydroxy-7a-methyl-1-oxooctahydro-1H-indene-4-carboxyl-CoA. 3-[(3aS,4S,5R,7aS)-5-Hydroxy-7a-methyl-1-oxooctahydro-1H-inden-4-yl]-3-oxopropanoyl-CoA + CoA <=> (3aS,4S,5R,7aS)-5-Hydroxy-7a-methyl-1-oxooctahydro-1H-indene-4-carboxyl-CoA + Acetyl-CoA (R13479, EC 2.3.1.16). Catalysed by acetyl-CoA acyltransferase: O5Y_00720, O5Y_03960, O5Y_04120, O5Y_06705, O5Y_13095, O5Y_23300, O5Y_23345, O5Y_24170, O5Y_24180, O5Y_24570, O5Y_26115, O5Y_26860.
  (3aS,4S,5R,7aS)-5-Hydroxy-7a-methyl-1-oxooctahydro-1H-indene-4-carboxyl-CoA <=> (7aS)-7a-Methyl-1,5-dioxo-2,3,5,6,7,7a-hexahydro-1H-indene-4-carboxyl-CoA (R13480). Catalysed by hydroxylacyl dehydrogenase: O5Y_03950; acyl-CoA dehydrogenase: O5Y_04080.
  (7aS)-7a-Methyl-1,5-dioxo-2,3,5,6,7,7a-hexahydro-1H-indene-4-carboxyl-CoA => (3R)-2-(2-carboxyethyl)-3-methyl-6-oxocyclohex-1-ene-1-carboxyl-CoA. (7aS)-7a-Methyl-1,5-dioxo-2,3,5,6,7,7a-hexahydro-1H-indene-4-carboxyl-CoA + H2O <=> (3R)-2-(2-carboxyethyl)-3-methyl-6-oxocyclohex-1-ene-1-carboxyl-CoA (R13481, EC 4.1.-.-). Catalysed by HIEC-CoA hydrolase: O5Y_04095.
  (3R)-2-(2-carboxyethyl)-3-methyl-6-oxocyclohex-1-ene-1-carboxyl-CoA => 9-Carboxy-6-methyl-3,7-dioxononanoyl-CoA. (3R)-2-(2-carboxyethyl)-3-methyl-6-oxocyclohex-1-ene-1-carboxyl-CoA + H2O <=> 9-Carboxy-6-methyl-3,7-dioxononanoyl-CoA (R13482, EC 4.1.-.-). Catalysed by COCHEA-CoA hydrolase alpha subunit: O5Y_04090; COCHEA-CoA hydrolase beta subunit: O5Y_04085.
  9-Carboxy-6-methyl-3,7-dioxononanoyl-CoA => Acetyl-CoA + 7-Carboxy-4-methyl-5-oxoheptanoyl-CoA. 9-Carboxy-6-methyl-3,7-dioxononanoyl-CoA + CoA <=> 7-Carboxy-4-methyl-5-oxoheptanoyl-CoA + Acetyl-CoA (R13483, EC 2.3.1.16). Catalysed by acetyl-CoA acyltransferase: O5Y_00720, O5Y_03960, O5Y_04120, O5Y_06705, O5Y_13095, O5Y_23300, O5Y_23345, O5Y_24170, O5Y_24180, O5Y_24570, O5Y_26115, O5Y_26860.
  7-Carboxy-4-methyl-5-oxoheptanoyl-CoA => (2E)-7-Carboxy-4-methyl-5-oxohept-2-enoyl-CoA. 7-Carboxy-4-methyl-5-oxoheptanoyl-CoA + Acceptor <=> (2E)-7-Carboxy-4-methyl-5-oxohept-2-enoyl-CoA + Reduced acceptor (R13484, EC 1.3.99.-). Catalysed by acyl-CoA dehydrogenase: O5Y_03930.
  (2E)-7-Carboxy-4-methyl-5-oxohept-2-enoyl-CoA => 7-Carboxy-3-hydroxy-4-methyl-5-oxoheptanoyl-CoA. (2E)-7-Carboxy-4-methyl-5-oxohept-2-enoyl-CoA + H2O <=> 7-Carboxy-3-hydroxy-4-methyl-5-oxoheptanoyl-CoA (R13485, EC 4.2.1.-). Catalysed by enoyl-CoA hydratase: O5Y_03935.
  Delta4-Dafachronic acid => (25S)-3-Oxocholest-4-en-26-oyl-CoA. ATP + Delta4-Dafachronic acid + CoA <=> AMP + Diphosphate + (25S)-3-Oxocholest-4-en-26-oyl-CoA (R10770, EC 6.2.1.42). Catalysed by 3-oxocholest-4-en-26-oate---CoA ligase: O5Y_02195, O5Y_04175, O5Y_15540, O5Y_24465, O5Y_25335.
  Cholest-4-en-3-one => (25R)-3-Oxocholest-4-en-26-oate. Cholest-4-en-3-one + 6 Reduced [2Fe-2S] ferredoxin + 3 Oxygen <=> (25R)-3-Oxocholest-4-en-26-oate + 6 Oxidized [2Fe-2S] ferredoxin + 4 H2O (R11361, EC 1.14.15.28). Catalysed by cholest-4-en-3-one 26-monooxygenase: O5Y_03730.
  (25R)-3-Oxocholest-4-en-26-oate => (25R)-3-Oxocholest-4-en-26-oyl-CoA. (25R)-3-Oxocholest-4-en-26-oate + ATP + CoA <=> (25R)-3-Oxocholest-4-en-26-oyl-CoA + AMP + Diphosphate (R13461, EC 6.2.1.42). Catalysed by 3-oxocholest-4-en-26-oate---CoA ligase: O5Y_02195, O5Y_04175, O5Y_15540, O5Y_24465, O5Y_25335.
  (25R)-3-Oxocholest-4-en-26-oyl-CoA <=> (25S)-3-Oxocholest-4-en-26-oyl-CoA (R13462, EC 5.1.99.4). Catalysed by alpha-methylacyl-CoA racemase: O5Y_06765, O5Y_23190, O5Y_23320, O5Y_27885.
  5alpha-Androstane-3,17-dione => Androstenedione. 5alpha-Androstane-3,17-dione + Acceptor <=> Androstenedione + Reduced acceptor (R01834, EC 1.3.99.5). Catalysed by 3-oxo-5alpha-steroid 4-dehydrogenase: O5Y_03585, O5Y_15605, O5Y_20260.
  5-Androstene-3,17-dione <=> Androstenedione (R09955, EC 5.3.3.1). Catalysed by steroid Delta-isomerase: O5Y_04135, O5Y_06470, O5Y_07905, O5Y_28730.
  3,24-Dioxocholest-4-en-26-oyl-CoA => Propanoyl-CoA + 3-Oxochol-4-en-24-oyl-CoA. 3,24-Dioxocholest-4-en-26-oyl-CoA + CoA <=> 3-Oxochol-4-en-24-oyl-CoA + Propanoyl-CoA (R13467, EC 2.3.1.16). Catalysed by acetyl-CoA acyltransferase: O5Y_00720, O5Y_03960, O5Y_04120, O5Y_06705, O5Y_13095, O5Y_23300, O5Y_23345, O5Y_24170, O5Y_24180, O5Y_24570, O5Y_26115, O5Y_26860.
  3-Oxochol-4-en-24-oyl-CoA => 3-Oxochol-4,22-dien-24-oyl-CoA. 3-Oxochol-4-en-24-oyl-CoA + Acceptor <=> 3-Oxochol-4,22-dien-24-oyl-CoA + Reduced acceptor (R13468, EC 1.3.99.-). Catalysed by 3-oxochol-4-en-24-oyl-CoA dehydrogenase: O5Y_03430.
  3,22-Dioxochol-4-en-24-oyl-CoA => Acetyl-CoA + 3-Oxopregnene-20-carboxyl-CoA. 3,22-Dioxochol-4-en-24-oyl-CoA + CoA <=> 3-Oxopregnene-20-carboxyl-CoA + Acetyl-CoA (R13471, EC 2.3.1.16). Catalysed by acetyl-CoA acyltransferase: O5Y_00720, O5Y_03960, O5Y_04120, O5Y_06705, O5Y_13095, O5Y_23300, O5Y_23345, O5Y_24170, O5Y_24180, O5Y_24570, O5Y_26115, O5Y_26860.
  3-Oxopregnene-20-carboxyl-CoA => 3-Oxo-4,17-pregnadiene-20-carboxyl-CoA. 3-Oxopregnene-20-carboxyl-CoA + Acceptor <=> 3-Oxo-4,17-pregnadiene-20-carboxyl-CoA + Reduced acceptor (R13472). Catalysed by 3-oxo-4-pregnene-20-carboxyl-CoA dehydrogenase alpha subunit: O5Y_03435; 3-oxo-4-pregnene-20-carboxyl-CoA dehydrogenase beta subunit: O5Y_03440.
  3-Oxo-4,17-pregnadiene-20-carboxyl-CoA => 17-Hydroxy-3-oxo-4-pregnene-20-carboxyl-CoA. 3-Oxo-4,17-pregnadiene-20-carboxyl-CoA + H2O <=> 17-Hydroxy-3-oxo-4-pregnene-20-carboxyl-CoA (R13473, EC 4.2.1.-). Catalysed by 3-oxo-4,17-pregnadiene-20-carboxyl-CoA hydratase alpha subunit: O5Y_03445; 3-oxo-4,17-pregnadiene-20-carboxyl-CoA hydratase beta subunit: O5Y_01940, O5Y_03450.
  17-Hydroxy-3-oxo-4-pregnene-20-carboxyl-CoA => Propanoyl-CoA + Androstenedione. 17-Hydroxy-3-oxo-4-pregnene-20-carboxyl-CoA <=> Androstenedione + Propanoyl-CoA (R13474, EC 4.1.3.-). Catalysed by 17-hydroxy-3-oxo-4-pregnene-20-carboxyl-CoA lyase: O5Y_03455.
